Fatty acid oxidation in Eggerthella lenta 11C
Subsystem of AGORA2 Eggerthella lenta 11C, a genome-scale metabolic model of Eggerthella lenta 11C, version 2.01. It holds 5 reactions and 12 genes.

reaction | equation | compartment | EC | gene rule | PMID
ACAH: O-Acylcarnitine acylhydrolase | H2O + O-Acylcarnitine <=> R total + L-Carnitine + H+ | cytosol | - | Eggerthella_lenta_11C.CDS.2237 or Eggerthella_lenta_11C.CDS.2237_CDS | -
CRNCBCT: crotonobetainyl-CoA: carnitine CoA transferase | L-Carnitine + crotonobetainyl-CoA <=> L-Carnitinyl-CoA + crotonobetaine | cytosol | 2.8.3.21 | Eggerthella_lenta_11C.CDS.410 or Eggerthella_lenta_11C.CDS.410_CDS | -
ACOATA: Acetyl Coenzyme A Acp Transacylase | acyl carrier protein + Acetyl-CoA <=> Acetyl-ACP + CoA | cytosol | 2.3.1.38 | (Eggerthella_lenta_11C.CDS.957_CDS or Eggerthella_lenta_11C.CDS.957) and (Eggerthella_lenta_11C.CDS.1721 or Eggerthella_lenta_11C.CDS.1721_CDS) | -
MCOATA: Malonyl Coenzyme A-Acp Transacylase | acyl carrier protein + Malonyl-CoA <=> CoA + Malonyl-[acyl-carrier protein] | cytosol | 2.3.1.85 | Eggerthella_lenta_11C.CDS.1723_CDS or Eggerthella_lenta_11C.CDS.1723 | -
PCOAAT: Palmitoyl-CoA:retinol O-acyltransferase | O2 + Palmitoyl-CoA (n-C16:0CoA) + All-trans-Retinol => Retinyl Palmitate + CoA + H2O | cytosol | - | Eggerthella_lenta_11C.CDS.1062 or Eggerthella_lenta_11C.CDS.1062_CDS | -

Genes: Eggerthella_lenta_11C.CDS.2237, Eggerthella_lenta_11C.CDS.2237_CDS, Eggerthella_lenta_11C.CDS.957_CDS, Eggerthella_lenta_11C.CDS.957, Eggerthella_lenta_11C.CDS.1721, Eggerthella_lenta_11C.CDS.1721_CDS, Eggerthella_lenta_11C.CDS.410, Eggerthella_lenta_11C.CDS.410_CDS, Eggerthella_lenta_11C.CDS.1723_CDS, Eggerthella_lenta_11C.CDS.1723, Eggerthella_lenta_11C.CDS.1062, Eggerthella_lenta_11C.CDS.1062_CDS